Glycolysis in Sphaerotilus montanus

Class: Carbohydrate degradation. Proteins placed by automatic annotation (unreviewed entries).

Sub-pathway: D-glyceraldehyde 3-phosphate and glycerone phosphate from D-glucose
Step 2 of 4: glucose-6-phosphate isomerase (EC 5.3.1.9). Genes: pgi (BDD16_000813, A0A7Y9U5Q4)
  alpha-D-glucose 6-phosphate = beta-D-fructose 6-phosphate [RHEA:11816]
Step 3 of 4: diphosphate--fructose-6-phosphate 1-phosphotransferase (EC 2.7.1.90). Genes: pfp (BDD16_001678, A0A7Y9QWF2)
  beta-D-fructose 6-phosphate + diphosphate = beta-D-fructose 1,6-bisphosphate + phosphate + H(+) [RHEA:13613]
Step 3 of 4: 6-phosphofructokinase (EC 2.7.1.11). Genes: pfkA (BDD16_001200, A0A7Y9QYB1)
  beta-D-fructose 6-phosphate + ATP = beta-D-fructose 1,6-bisphosphate + ADP + H(+) [RHEA:16109]
Step 4 of 4: fructose-bisphosphate aldolase (EC 4.1.2.13). Genes: BDD16_001904 (A0A7Y9QZX8), BDD16_002132 (A0A7Y9U759)
  beta-D-fructose 1,6-bisphosphate = D-glyceraldehyde 3-phosphate + dihydroxyacetone phosphate [RHEA:14729]

Sub-pathway: D-glyceraldehyde 3-phosphate from glycerone phosphate
Step 1 of 1: triose-phosphate isomerase (EC 5.3.1.1). Genes: tpiA (BDD16_003168, A0A7Y9U7U8)
  D-glyceraldehyde 3-phosphate = dihydroxyacetone phosphate [RHEA:18585]

Sub-pathway: pyruvate from D-glyceraldehyde 3-phosphate
Step 2 of 5: phosphoglycerate kinase (EC 2.7.2.3). Genes: pgk (BDD16_001896, A0A7Y9UJM9)
  (2R)-3-phosphoglycerate + ATP = (2R)-3-phospho-glyceroyl phosphate + ADP [RHEA:14801]
Step 3 of 5: phosphoglycerate mutase (2,3-diphosphoglycerate-dependent) (EC 5.4.2.11); phosphoglycerate mutase (2,3-diphosphoglycerate-independent) (EC 5.4.2.12). Genes: gpmA (BDD16_000955, A0A7Y9QWN0)
  (2R)-2-phosphoglycerate = (2R)-3-phosphoglycerate [RHEA:15901]
Step 4 of 5: phosphopyruvate hydratase (EC 4.2.1.11). Genes: eno (BDD16_000553, A0A7Y9QUE9)
  (2R)-2-phosphoglycerate = phosphoenolpyruvate + H2O [RHEA:10164]
Step 5 of 5: pyruvate kinase (EC 2.7.1.40). Genes: BDD16_001903 (A0A7Y9QWT6)
  pyruvate + ATP = phosphoenolpyruvate + ADP + H(+) [RHEA:18157]
